A KEGG organism pathway
Organism: Acinetobacter piscicola (Prokaryotes > Bacteria > other Gammaproteobacteria > Acinetobacter)
Projected from a reference pathway through KEGG orthologs, so not all of it need apply to this organism.
Only part of this genome's gene assignments is listed here.

[Reactions]
L-Tyrosine => L-Tyrosyl-tRNA(Tyr). ATP + L-Tyrosine + tRNA(Tyr) <=> AMP + Diphosphate + L-Tyrosyl-tRNA(Tyr) (R02918, EC 6.1.1.1). Catalysed by tyrosyl-tRNA synthetase: tyrS (ACDW34_00040).
L-Arginine => L-Arginyl-tRNA(Arg). ATP + L-Arginine + tRNA(Arg) <=> AMP + Diphosphate + L-Arginyl-tRNA(Arg) (R03646, EC 6.1.1.19). Catalysed by arginyl-tRNA synthetase: argS (ACDW34_01075).
L-Asparaginyl-tRNA(Asn) => L-Aspartyl-tRNA(Asn). L-Asparaginyl-tRNA(Asn) + L-Glutamate + Orthophosphate + ADP <=> L-Aspartyl-tRNA(Asn) + L-Glutamine + ATP + H2O (R04212, EC 6.3.5.6). Catalysed by aspartyl-tRNA(Asn)/glutamyl-tRNA(Gln) amidotransferase subunit B: gatB (ACDW34_12995); aspartyl-tRNA(Asn)/glutamyl-tRNA(Gln) amidotransferase subunit C: gatC (ACDW34_12985).
L-Cysteine => L-Cysteinyl-tRNA(Cys). ATP + L-Cysteine + tRNA(Cys) <=> AMP + Diphosphate + L-Cysteinyl-tRNA(Cys) (R03650, EC 6.1.1.16). Catalysed by cysteinyl-tRNA synthetase: cysS (ACDW34_00605), cysS (ACDW34_07660).
Glutaminyl-tRNA => L-Glutamyl-tRNA(Gln). Glutaminyl-tRNA + L-Glutamate + Orthophosphate + ADP <=> L-Glutamyl-tRNA(Gln) + L-Glutamine + ATP + H2O (R03905, EC 6.3.5.7). Catalysed by aspartyl-tRNA(Asn)/glutamyl-tRNA(Gln) amidotransferase subunit B: gatB; aspartyl-tRNA(Asn)/glutamyl-tRNA(Gln) amidotransferase subunit C: gatC.
Glycine => Glycyl-tRNA(Gly). ATP + Glycine + tRNA(Gly) <=> AMP + Diphosphate + Glycyl-tRNA(Gly) (R03654, EC 6.1.1.14). Catalysed by glycyl-tRNA synthetase alpha chain: glyQ (ACDW34_15855); glycyl-tRNA synthetase beta chain: glyS (ACDW34_15860).
L-Histidine => L-Histidyl-tRNA(His). ATP + L-Histidine + tRNA(His) <=> AMP + Diphosphate + L-Histidyl-tRNA(His) (R03655, EC 6.1.1.21). Catalysed by histidyl-tRNA synthetase: hisS (ACDW34_03185).
L-Isoleucine => L-Isoleucyl-tRNA(Ile). ATP + L-Isoleucine + tRNA(Ile) <=> AMP + Diphosphate + L-Isoleucyl-tRNA(Ile) (R03656, EC 6.1.1.5). Catalysed by isoleucyl-tRNA synthetase: ileS (ACDW34_17575).
L-Leucine => L-Leucyl-tRNA. ATP + L-Leucine + tRNA(Leu) <=> AMP + Diphosphate + L-Leucyl-tRNA (R03657, EC 6.1.1.4). Catalysed by leucyl-tRNA synthetase: leuS (ACDW34_03110).
L-Lysine => L-Lysyl-tRNA. ATP + L-Lysine + tRNA(Lys) <=> AMP + Diphosphate + L-Lysyl-tRNA (R03658, EC 6.1.1.6). Catalysed by lysyl-tRNA synthetase, class II: lysS (ACDW34_12870).
L-Methionyl-tRNA + 10-Formyltetrahydrofolate <=> Tetrahydrofolate + N-Formylmethionyl-tRNA (R03940, EC 2.1.2.9). Catalysed by methionyl-tRNA formyltransferase: fmt (ACDW34_00140).
L-Phenylalanine => L-Phenylalanyl-tRNA(Phe). ATP + L-Phenylalanine + tRNA(Phe) <=> AMP + Diphosphate + L-Phenylalanyl-tRNA(Phe) (R03660, EC 6.1.1.20). Catalysed by phenylalanyl-tRNA synthetase alpha chain: pheS (ACDW34_14660); phenylalanyl-tRNA synthetase beta chain: pheT (ACDW34_14655).
L-Serine => L-Seryl-tRNA(Ser). ATP + L-Serine + tRNA(Ser) <=> AMP + Diphosphate + L-Seryl-tRNA(Ser) (R03662, EC 6.1.1.11). Catalysed by seryl-tRNA synthetase: serS (ACDW34_05220).
L-Threonine => L-Threonyl-tRNA(Thr). ATP + L-Threonine + tRNA(Thr) <=> AMP + Diphosphate + L-Threonyl-tRNA(Thr) (R03663, EC 6.1.1.3). Catalysed by threonyl-tRNA synthetase: thrS (ACDW34_00575), thrS (ACDW34_14740).
L-Tryptophan => L-Tryptophanyl-tRNA(Trp). ATP + L-Tryptophan + tRNA(Trp) <=> AMP + Diphosphate + L-Tryptophanyl-tRNA(Trp) (R03664, EC 6.1.1.2). Catalysed by tryptophanyl-tRNA synthetase: trpS (ACDW34_05500).
L-Valine => L-Valyl-tRNA(Val). ATP + L-Valine + tRNA(Val) <=> AMP + Diphosphate + L-Valyl-tRNA(Val) (R03665, EC 6.1.1.9). Catalysed by valyl-tRNA synthetase: ACDW34_13090.
L-Aspartate => L-Aspartyl-tRNA(Asp). tRNA(Asp) + L-Aspartate + ATP <=> L-Aspartyl-tRNA(Asp) + Diphosphate + AMP (R05577, EC 6.1.1.12). Catalysed by aspartyl-tRNA synthetase: aspS (ACDW34_03405).
L-Glutamate => L-Glutamyl-tRNA(Glu). tRNA(Glu) + L-Glutamate + ATP <=> L-Glutamyl-tRNA(Glu) + Diphosphate + AMP (R05578, EC 6.1.1.17). Catalysed by glutamyl-tRNA synthetase: gltX (ACDW34_16515).
L-Serine => L-Seryl-tRNA(Sec). ATP + L-Serine + tRNA(Sec) <=> AMP + Diphosphate + L-Seryl-tRNA(Sec) (R08218, EC 6.1.1.11). Catalysed by seryl-tRNA synthetase: serS.

[Other genes on the map]
ACDW34_13745: tRNA-Gln [K14223]

Name of this pathway: Aminoacyl-tRNA biosynthesis - Acinetobacter piscicola
KEGG pathway apis00970
Class: Genetic Information Processing > Translation
